Organism: Ceratophyllum demersum
Source: MapMan bin assignment (PLAZA 5.0)

Genes assigned to this bin (6):
CDE02G3776, CDE06G0896, CDE07G0323, CDE08G0822, CDE08G1638, CDE09G0315

MapMan bin: Cytoskeleton organisation > microtubular network > microtubule dynamics > cortical microtubule organisation > Exocyst complex recruiting factor (VETH)
Identifier: 20.1.5.4.1
Parent bin: Cytoskeleton organisation > microtubular network > microtubule dynamics > cortical microtubule organisation
